Organism: Danio rerio

Ligands in cell-cell communication lists:
- [this receptor]: listed by CellChatDB, ConnectomeDB2025; NCAM signalling; cell-cell contact; KEGG: mmu04514; inferred from the human pair; PMID 15118102, 16510522
- agrn: listed by ConnectomeDB2025; inferred from the human pair; PMID 8807193
- artna: listed by ConnectomeDB2025; inferred from the human pair; PMID 30853893
- cntn1a (Contactin-1a): listed by ConnectomeDB2025; inferred from the human pair; PMID 12139915
- cntn2: listed by ConnectomeDB2025; inferred from the human pair; PMID 12139915
- gdnfa: listed by ConnectomeDB2025; inferred from the human pair; PMID 12837245
- ncam1b: listed by CellChatDB; NCAM signalling; cell-cell contact; KEGG: mmu04514
- ncanb: listed by ConnectomeDB2025; inferred from the human pair; PMID 29670169, 7513709
- prnpa: listed by ConnectomeDB2025; inferred from the human pair; PMID 11743735
- robo3: listed by ConnectomeDB2025; inferred from the human pair; PMID 16226035

Receptor: ncam1a